Organism: Serpula lacrymans var. lacrymans S7.3. Proteins placed by automatic annotation (unreviewed entries).

Sub-pathway: alpha-D-mannose 1-phosphate from D-fructose 6-phosphate
Step 1 of 2: mannose-6-phosphate isomerase (EC 5.3.1.8). Genes: SERLA73DRAFT_176798 (F8PQ27), SERLA73DRAFT_97215 (F8QCJ6)
  D-mannose 6-phosphate = D-fructose 6-phosphate [RHEA:12356]
Step 2 of 2: phosphomannomutase (EC 5.4.2.8). Genes: SERLA73DRAFT_184639 (F8Q4T6)
  alpha-D-mannose 1-phosphate = D-mannose 6-phosphate [RHEA:11140]

Pathway: GDP-alpha-D-mannose biosynthesis (nucleotide-sugar biosynthesis) in Serpula lacrymans var. lacrymans S7.3.
